FAD biosynthesis in Acinetobacter lanii

Class: Cofactor biosynthesis. Proteins placed by automatic annotation (unreviewed entries).

Sub-pathway: FAD from FMN
Step 1 of 1: FAD synthase (EC 2.7.7.2); riboflavin kinase (EC 2.7.1.26). Genes: ribF (G8D99_00240, A0A6G8S0G4)
  FMN + ATP + H(+) = FAD + diphosphate [RHEA:17237]
  riboflavin + ATP = FMN + ADP + H(+) [RHEA:14357]
